Organism: Oryza nivara

Inferred computationally, by protein orthology, from the curated rice pathway; names of forms and residue numbers follow that pathway's proteins.

Steps (the source gives no order; links and order are inferred where one step's product is used by another):

1. Expression of ELF3 (ABA-independent)
Outputs: ONIVA06G03750
Takes place in: nucleoplasm
Leads to: step 2

2. Expression of PRR37 (ABA-independent)
Outputs: ONIVA07G27300
Takes place in: nucleoplasm
Inhibitors (-): ONIVA06G03750 | Mild drought [cytosol]
Leads to: step 5, step 6

3. Expression of MADS50 (ABA-independent)
Outputs: ONIVA03G01420
Takes place in: nucleoplasm
Leads to: step 5, step 6

4. Expression of OsGI (ABA-independent)
Outputs: ONIVA01G06070
Takes place in: nucleoplasm
Activated by: Mild drought [cytosol]
Leads to: step 5, step 6

5. Expression of Ehd1 (ABA-independent)
Outputs: ONIVA10G11720
Takes place in: nucleoplasm
Activated by: ONIVA03G01420 | ONIVA01G06070
Inhibitors (-): ONIVA07G27300
Leads to: step 8

6. Expression of Hd1 (ABA-independent)
Outputs: ONIVA06G12400
Takes place in: nucleoplasm
Activated by: ONIVA07G27300
Inhibitors (-): ONIVA03G01420 | ONIVA01G06070
Leads to: step 8

7. Expression of Ghd7 (ABA-independent)
Outputs: ONIVA01G32960
Takes place in: nucleoplasm
Leads to: step 8

8. Expression of florigens (ABA-independent)
Outputs: Florigens
Takes place in: nucleoplasm
Activated by: ONIVA10G11720
Inhibitors (-): ONIVA01G32960 | ONIVA06G12400
Where:
  Florigens = any of ONIVA06G05140, ONIVA06G05130

Genes (9): ONIVA01G06070, ONIVA01G32960, ONIVA03G01420, ONIVA06G03750, ONIVA06G05130, ONIVA06G05140, ONIVA06G12400, ONIVA07G27300, ONIVA10G11720

Pathway: Drought escape (DE) via ABA-independent pathway
Plant Reactome R-ONI-9928946

Parent pathway: Mild drought